Organism: Sneathia vaginalis SN35, genome GCF_000973085.1 (Fusobacteriota); 6 of 9 orthologous groups of one pathway present.

- SecA, Preprotein translocase subunit SecA (COG0653): VC03_RS03205 (WP_046328641.1, 850 aa)
- SecE, Preprotein translocase subunit SecE (COG0690): VC03_RS03050 (WP_046328611.1, 69 aa)
- SecY, Preprotein translocase subunit SecY (COG0201): VC03_RS00620 (WP_046328202.1, 438 aa)
- Srp, Signal recognition particle GTPase Srp/Ffh (COG0541): VC03_RS00785 (WP_046328232.1, 434 aa)
- FtsY, Signal recognition particle GTPase FtsY (COG0552): VC03_RS05380 (WP_084710373.1, 292 aa)
- YidC, Membrane protein insertase Oxa1/YidC/SpoIIIJ (COG0706): VC03_RS06470 (WP_046329204.1, 225 aa)
Not found in this genome: SecB (COG1952), SecG (COG1314), Oxa1 (COG1422)

Pathway or system: Sec pathway.
